Type II secretion/Type IV pili in Butyricimonas faecalis H184

Genome GCF_003991565.1 (Bacteroidota); 1 of 27 orthologous groups present.

- PilF, Type IV pilus assembly pilotin PilF, contains TPR repeats (COG3063): D8S85_RS02235 (WP_106624605.1, 407 aa), D8S85_RS02760 (WP_228423330.1, 562 aa), D8S85_RS13015 (WP_106481043.1, 578 aa), D8S85_RS20750 (WP_106624190.1, 277 aa)
Not found in this genome: EpsS (COG6003), FimT (COG4970), GspC (COG3031), GspD (COG1450), GspE (COG2804), GspF (COG1459), GspL (COG4972), GspM (COG3166), GspN (COG6001), GspO (COG1989), GspO (COG2165), GspS (COG6002), ComE (COG4796), PulJ (COG4795), PilO (COG3167), FimV (COG3170), PilA (COG4969), PilE (COG4968), PilJ (COG6004), PilT (COG2805), PilV (COG4967), PilW (COG4966), PilX (COG4726), PilY1 (COG3419), PilX2 (COG6006), PilY2 (COG6005)
